A KEGG organism pathway
Organism: Variovorax sp. PMC12 (Prokaryotes > Bacteria > Betaproteobacteria > Variovorax)
Derived from the reference map by orthology, which does not show that the pathway is active here.

## Reaction sequence 1
1. UDP => dUDP. dUDP + Thioredoxin disulfide + H2O <=> Thioredoxin + UDP (R02018, EC 1.17.4.1). Catalysed by ribonucleoside-diphosphate reductase alpha chain: C4F17_14400, C4F17_32010; ribonucleoside-diphosphate reductase beta chain: C4F17_14405.
2. dUDP <=> dUTP. ATP + dUDP <=> ADP + dUTP (R02331, EC 2.7.4.6). Catalysed by nucleoside-diphosphate kinase: C4F17_03025.
3. dUTP => dUMP. dUTP + H2O <=> dUMP + Diphosphate (R02100, EC 3.6.1.23). Catalysed by dUTP diphosphatase: C4F17_00845.
4. dUMP => dTMP. dUMP + 5,10-Methylenetetrahydrofolate <=> Dihydrofolate + dTMP (R02101, EC 2.1.1.45). Catalysed by thymidylate synthase: C4F17_27335.
5. dTMP => dTDP. ATP + dTMP <=> ADP + dTDP (R02094, EC 2.7.4.9). Catalysed by dTMP kinase: C4F17_05015.
6. dTDP <=> dTTP. ATP + dTDP <=> ADP + dTTP (R02093, EC 2.7.4.6). Catalysed by nucleoside-diphosphate kinase: C4F17_03025.

## Reaction sequence 2
1. UMP <=> UDP. ATP + UMP <=> ADP + UDP (R00158, EC 2.7.4.22). Catalysed by uridylate kinase: C4F17_06605.
2. UDP <=> UTP. ATP + UDP <=> ADP + UTP (R00156, EC 2.7.4.6). Catalysed by nucleoside-diphosphate kinase: C4F17_03025.
3. UTP => CTP. ATP + UTP + Ammonia <=> ADP + Orthophosphate + CTP (R00571, EC 6.3.4.2). Catalysed by CTP synthase: pyrG (C4F17_00830). Alternatively: ATP + UTP + L-Glutamine + H2O <=> ADP + Orthophosphate + CTP + L-Glutamate (R00573, EC 6.3.4.2). Catalysed by CTP synthase: pyrG.
4. CTP <=> CDP. ATP + CDP <=> ADP + CTP (R00570, EC 2.7.4.6). Catalysed by nucleoside-diphosphate kinase: C4F17_03025.

## Reaction sequence 3
1. Uracil => (Z)-3-Ureidoacrylate peracid. Uracil + Reduced FMN + Oxygen <=> (Z)-3-Ureidoacrylate peracid + FMN (R09936, EC 1.14.99.46). Catalysed by pyrimidine oxygenase: rutA (C4F17_21770); flavin reductase: rutF (C4F17_21745).
2. (Z)-3-Ureidoacrylate peracid => (Z)-3-Peroxyaminoacrylate. (Z)-3-Ureidoacrylate peracid + H2O <=> (Z)-3-Peroxyaminoacrylate + Carbamate (R09947, EC 3.5.1.110). Catalysed by ureidoacrylate peracid hydrolase: rutB (C4F17_21765), C4F17_27785.
3. (Z)-3-Peroxyaminoacrylate <=> Aminoacrylate (R09982). Catalysed by aminoacrylate peracid reductase: rutC (C4F17_21760).
4. Aminoacrylate => 3-Oxopropanoate. Aminoacrylate + H2O <=> 3-Oxopropanoate + Ammonia (R09983, EC 3.5.1.-). Catalysed by aminoacrylate hydrolase: rutD (C4F17_21755).
5. 3-Oxopropanoate => 3-Hydroxypropanoate. 3-Hydroxypropanoate + NADP+ <=> 3-Oxopropanoate + NADPH + H+ (R09289, EC 1.1.1.-). Catalysed by 3-hydroxypropanoate dehydrogenase: C4F17_04225, C4F17_21750.

## Reaction sequence 4
1. ADP => dADP. dADP + Thioredoxin disulfide + H2O <=> Thioredoxin + ADP (R02017, EC 1.17.4.1). Catalysed by ribonucleoside-diphosphate reductase alpha chain: C4F17_14400, C4F17_32010; ribonucleoside-diphosphate reductase beta chain: C4F17_14405.
2. dADP => dATP. ATP + dADP <=> ADP + dATP (R01137, EC 2.7.4.6). Catalysed by nucleoside-diphosphate kinase: C4F17_03025.
3. New starting compound: GDP => dGDP. dGDP + Thioredoxin disulfide + H2O <=> GDP + Thioredoxin (R02019, EC 1.17.4.1). Catalysed by ribonucleoside-diphosphate reductase alpha chain: C4F17_14400, C4F17_32010; ribonucleoside-diphosphate reductase beta chain: C4F17_14405.
4. dGDP => dGTP. ATP + dGDP <=> ADP + dGTP (R01857, EC 2.7.4.6). Catalysed by nucleoside-diphosphate kinase: C4F17_03025.
5. New starting compound: CDP => dCDP. dCDP + Thioredoxin disulfide + H2O <=> Thioredoxin + CDP (R02024, EC 1.17.4.1). Catalysed by ribonucleoside-diphosphate reductase alpha chain: C4F17_14400, C4F17_32010; ribonucleoside-diphosphate reductase beta chain: C4F17_14405.
6. dCDP <=> dCTP. ATP + dCDP <=> ADP + dCTP (R02326, EC 2.7.4.6). Catalysed by nucleoside-diphosphate kinase: C4F17_03025.
7. New starting compound: UDP => dUDP. Reaction R02018 (C4F17_14400, C4F17_32010, C4F17_14405), as in step 1 of reaction sequence 1.
8. dUDP <=> dUTP. Reaction R02331 (C4F17_03025), as in step 2 of reaction sequence 1.

## Reaction sequence 5
1. L-Glutamine => Carbamoyl phosphate. 2 ATP + L-Glutamine + HCO3- + H2O <=> 2 ADP + Orthophosphate + L-Glutamate + Carbamoyl phosphate (R00575, EC 6.3.5.5). Catalysed by carbamoyl-phosphate synthase large subunit: carB (C4F17_06530); carbamoyl-phosphate synthase small subunit: C4F17_06535.
2. Carbamoyl phosphate => N-Carbamoyl-L-aspartate. Carbamoyl phosphate + L-Aspartate <=> Orthophosphate + N-Carbamoyl-L-aspartate (R01397, EC 2.1.3.2). Catalysed by aspartate carbamoyltransferase catalytic subunit: C4F17_07855, pyrB (C4F17_23135).
3. N-Carbamoyl-L-aspartate <=> (S)-Dihydroorotate. (S)-Dihydroorotate + H2O <=> N-Carbamoyl-L-aspartate (R01993, EC 3.5.2.3). Catalysed by dihydroorotase: C4F17_14930, C4F17_23140.
4. (S)-Dihydroorotate <=> Orotate. (S)-Dihydroorotate + Quinone <=> Orotate + Hydroquinone (R01868, EC 1.3.5.2). Catalysed by dihydroorotate dehydrogenase: C4F17_02880.
5. Orotate + 5-Phospho-alpha-D-ribose 1-diphosphate <=> Orotidine 5'-phosphate. Orotidine 5'-phosphate + Diphosphate <=> Orotate + 5-Phospho-alpha-D-ribose 1-diphosphate (R01870, EC 2.4.2.10). Catalysed by orotate phosphoribosyltransferase: C4F17_17380.
6. Orotidine 5'-phosphate => UMP. Orotidine 5'-phosphate <=> UMP + CO2 (R00965, EC 4.1.1.23). Catalysed by orotidine-5'-phosphate decarboxylase: pyrF (C4F17_20245).

## Reaction sequence 6 (genes listed for only part of it)
1. Uracil <=> 5,6-Dihydrouracil. Reaction R00978 or R00977. No gene is listed for this step.
2. 5,6-Dihydrouracil <=> 3-Ureidopropionate. 5,6-Dihydrouracil + H2O <=> 3-Ureidopropionate (R02269, EC 3.5.2.2). Catalysed by dihydropyrimidinase: hydA (C4F17_31590).
3. 3-Ureidopropionate => beta-Alanine. 3-Ureidopropionate + H2O <=> beta-Alanine + CO2 + Ammonia (R00905, EC 3.5.1.6). Catalysed by beta-ureidopropionase / N-carbamoyl-L-amino-acid hydrolase: C4F17_03360, C4F17_10485, uraD (C4F17_30165).
4. New starting compound: Thymine <=> (R)-5,6-Dihydrothymine. Reaction R01415 or R11026. No gene is listed for this step.
5. (R)-5,6-Dihydrothymine <=> (R)-3-Ureidoisobutyrate. (R)-5,6-Dihydrothymine + H2O <=> (R)-3-Ureidoisobutyrate (R03055, EC 3.5.2.2). Catalysed by dihydropyrimidinase: hydA.
6. (R)-3-Ureidoisobutyrate => (R)-3-Amino-2-methylpropanoate. (R)-3-Ureidoisobutyrate + H2O <=> (R)-3-Amino-2-methylpropanoate + CO2 + Ammonia (R04666, EC 3.5.1.6). Catalysed by beta-ureidopropionase / N-carbamoyl-L-amino-acid hydrolase: C4F17_03360, C4F17_10485, uraD.

## Further reactions
Uracil => UMP. UMP + Diphosphate <=> Uracil + 5-Phospho-alpha-D-ribose 1-diphosphate (R00966, EC 2.4.2.9). Catalysed by uracil phosphoribosyltransferase: C4F17_06280; pyrimidine operon attenuation protein / uracil phosphoribosyltransferase: C4F17_23130.
UMP => Uridine. UMP + H2O <=> Uridine + Orthophosphate (R00963, EC 3.1.3.5). Catalysed by 5'-nucleotidase: C4F17_10170, C4F17_13805, C4F17_31450; 5'/3'-nucleotidase: C4F17_00410.
Uridine <=> Uracil. Uridine + Orthophosphate <=> Uracil + alpha-D-Ribose 1-phosphate (R01876, EC 2.4.2.2). Catalysed by purine/pyrimidine-nucleoside phosphorylase: C4F17_26525.
dUMP => dUDP. ATP + dUMP <=> ADP + dUDP (R02098, EC 2.7.4.9). Catalysed by dTMP kinase: C4F17_05015.
dUMP => Deoxyuridine. dUMP + H2O <=> Deoxyuridine + Orthophosphate (R02102, EC 3.1.3.5). Catalysed by 5'-nucleotidase: C4F17_10170, C4F17_13805, C4F17_31450; 5'/3'-nucleotidase: C4F17_00410.
Deoxyuridine <=> Uracil. Deoxyuridine + Orthophosphate <=> Uracil + 2-Deoxy-D-ribose 1-phosphate (R02484, EC 2.4.2.4). Catalysed by thymidine phosphorylase: C4F17_31950.
dTMP => Thymidine. dTMP + H2O <=> Thymidine + Orthophosphate (R01569, EC 3.1.3.5). Catalysed by 5'-nucleotidase: C4F17_10170, C4F17_13805, C4F17_31450; 5'/3'-nucleotidase: C4F17_00410.
Thymidine <=> Thymine + 2-Deoxy-D-ribose 1-phosphate. Thymidine + Orthophosphate <=> Thymine + 2-Deoxy-D-ribose 1-phosphate (R01570, EC 2.4.2.2, 2.4.2.4). Catalysed by thymidine phosphorylase: C4F17_31950; purine/pyrimidine-nucleoside phosphorylase: C4F17_26525.
dTTP => dTMP. dTTP + H2O <=> dTMP + Diphosphate (R11323, EC 3.6.1.-). Catalysed by nucleoside triphosphate pyrophosphatase: C4F17_06150.
Ureidoacrylate => Aminoacrylate + Carbamate. Ureidoacrylate + H2O <=> Aminoacrylate + Carbamate (R09980, EC 3.5.1.110). Catalysed by ureidoacrylate peracid hydrolase: rutB, C4F17_27785.
UTP => UMP. UTP + H2O <=> UMP + Diphosphate (R00662, EC 3.6.1.-). Catalysed by nucleoside triphosphate pyrophosphatase: C4F17_06150; UTP pyrophosphatase: C4F17_11375.
CTP => CMP. CTP + H2O <=> CMP + Diphosphate (R00515, EC 3.6.1.-). Catalysed by nucleoside triphosphate pyrophosphatase: C4F17_06150.
Cytosine => Uracil. Cytosine + H2O <=> Uracil + Ammonia (R00974, EC 3.5.4.1). Catalysed by cytosine/creatinine deaminase: C4F17_06330, C4F17_19975, C4F17_22270.
Cytosine <=> Cytidine. Cytidine + Orthophosphate <=> Cytosine + alpha-D-Ribose 1-phosphate (R02296, EC 2.4.2.2). Catalysed by purine/pyrimidine-nucleoside phosphorylase: C4F17_26525.
CMP => Cytidine. CMP + H2O <=> Cytidine + Orthophosphate (R00511, EC 3.1.3.5). Catalysed by 5'-nucleotidase: C4F17_10170, C4F17_13805, C4F17_31450; 5'/3'-nucleotidase: C4F17_00410.
dCMP => Deoxycytidine. dCMP + H2O <=> Deoxycytidine + Orthophosphate (R01664, EC 3.1.3.5). Catalysed by 5'-nucleotidase: C4F17_10170, C4F17_13805, C4F17_31450; 5'/3'-nucleotidase: C4F17_00410.
2'-Deoxy-5-hydroxymethylcytidine-5'-diphosphate => 2'-Deoxy-5-hydroxymethylcytidine-5'-triphosphate. 2'-Deoxy-5-hydroxymethylcytidine-5'-diphosphate + ATP <=> 2'-Deoxy-5-hydroxymethylcytidine-5'-triphosphate + ADP (R00139, EC 2.7.4.6). Catalysed by nucleoside-diphosphate kinase: C4F17_03025.
dCTP => dUTP. dCTP + H2O <=> dUTP + Ammonia (R02325, EC 3.5.4.13). Catalysed by dCTP deaminase: C4F17_30920.
5-Methylcytosine => Thymine. 5-Methylcytosine + H2O <=> Thymine + Ammonia (R01411, EC 3.5.4.1). Catalysed by cytosine/creatinine deaminase: C4F17_06330, C4F17_19975, C4F17_22270.
2',3'-Cyclic UMP => 3'-UMP. 2',3'-Cyclic UMP + H2O <=> 3'-UMP (R03538, EC 3.1.4.16). Catalysed by 2',3'-cyclic-nucleotide 2'-phosphodiesterase / 3'-nucleotidase: C4F17_25520.
3'-UMP => Uridine. 3'-UMP + H2O <=> Uridine + Orthophosphate (R01877, EC 3.1.3.6). Catalysed by 2',3'-cyclic-nucleotide 2'-phosphodiesterase / 3'-nucleotidase: C4F17_25520; 5'/3'-nucleotidase: C4F17_00410.
2',3'-Cyclic CMP => 3'-CMP. 2',3'-Cyclic CMP + H2O <=> 3'-CMP (R03929, EC 3.1.4.16). Catalysed by 2',3'-cyclic-nucleotide 2'-phosphodiesterase / 3'-nucleotidase: C4F17_25520.
3'-CMP => Cytidine. 3'-CMP + H2O <=> Cytidine + Orthophosphate (R02370, EC 3.1.3.6). Catalysed by 2',3'-cyclic-nucleotide 2'-phosphodiesterase / 3'-nucleotidase: C4F17_25520; 5'/3'-nucleotidase: C4F17_00410.

The pathway described above: Pyrimidine metabolism - Variovorax sp. PMC12
KEGG pathway vam00240
Class: Metabolism > Nucleotide metabolism

## Modules complete in this genome
Pyrimidine ribonucleotide biosynthesis, UMP => UDP/UTP,CDP/CTP (M00052)
Deoxyribonucleotide biosynthesis, ADP/GDP/CDP/UDP => dATP/dGTP/dCTP/dUTP (M00053)
Pyrimidine deoxyribonucleotide biosynthesis, UDP => dTTP (M00938)
Pyrimidine degradation, uracil => 3-hydroxypropanoate (M00939)
